# Phytohormone action > abscisic acid > perception and signalling > perception modulator (ABAR)

Organism: Chlamydomonas reinhardtii
Source: MapMan bin assignment (PLAZA 5.0)

Genes assigned to this bin (2):
- CHLRE_07g325500v5 (uncharacterized protein)
- CHLRE_11g477625v5 (uncharacterized protein)

Identifier: 11.1.2.6
Parent bin: Phytohormone action > abscisic acid > perception and signalling
